Organism: Fragaria vesca
Source: MapMan bin assignment (PLAZA 5.0)

M24-class methionyl (4):
FvH4_1g15810 FvH4_4g28020 FvH4_7g11350 FvH4_7g11370

M24-class methionyl (2):
FvH4_5g31120, FvH4_5g31110

M17-class leucyl (1):
FvH4_1g00930

M18-class aspartyl (12):
FvH4_1g27850, FvH4_c4g00010, FvH4_7g04982, FvH4_5g08911, FvH4_7g05660, FvH4_c4g00040, FvH4_7g04991, FvH4_1g30460, FvH4_5g07860, FvH4_1g30510, FvH4_1g30550, FvH4_7g04990

M1-class neutral/aromatic-hydroxyl amino acid (7):
FvH4_6g34263 FvH4_7g20511 FvH4_5g02730 FvH4_2g31431 FvH4_6g34262 FvH4_2g31440 FvH4_6g34250

M20-class IAA-amino acid hydrolase (15):
FvH4_1g06730, FvH4_2g27160, FvH4_3g32806, FvH4_4g02410, FvH4_4g35100, FvH4_5g25220, FvH4_5g30160, FvH4_5g32340, FvH4_6g19670, FvH4_6g19690, FvH4_6g19700, FvH4_6g19710, FvH4_6g30440, FvH4_6g32830, FvH4_7g33061

MapMan bin: Protein homeostasis > proteolysis > metallopeptidase activities > aminopeptidase activities
Identifier: 19.4.5.6
Parent bin: Protein homeostasis > proteolysis > metallopeptidase activities
Child terms with annotated genes: Protein homeostasis > proteolysis > metallopeptidase activities > aminopeptidase activities > M24-class methionyl aminopeptidase (MAP1) (4); Protein homeostasis > proteolysis > metallopeptidase activities > aminopeptidase activities > M24-class methionyl aminopeptidase (MAP2) (2); Protein homeostasis > proteolysis > metallopeptidase activities > aminopeptidase activities > M17-class leucyl aminopeptidase (LAP) (1); Protein homeostasis > proteolysis > metallopeptidase activities > aminopeptidase activities > M18-class aspartyl aminopeptidase (DAP) (12); Protein homeostasis > proteolysis > metallopeptidase activities > aminopeptidase activities > M1-class neutral/aromatic-hydroxyl amino acid aminopeptidase (7); Protein homeostasis > proteolysis > metallopeptidase activities > aminopeptidase activities > M20-class IAA-amino acid hydrolase (15)
